Heme A biosynthesis in Roseibium aggregatum

Class: Porphyrin-containing compound metabolism. Proteins placed by automatic annotation (unreviewed entries).

Sub-pathway: heme A from heme O
Step 1 of 1: heme a synthase (EC 1.17.99.9). Genes: ctaA (LAL4801_00080, A0A0M6XV17)
  Fe(II)-heme o + 2 A + H2O = Fe(II)-heme a + 2 AH2 [RHEA:63388]
